Organism: Pyrus bretschneideri
Source: PlantRegMap
Method: promoter scan with the factor's binding motif, no further support

Genes with the motif in their promoter (770):
Pbr030393.1, Pbr028283.1, Pbr029409.1, Pbr002332.1, Pbr005539.1, Pbr031256.1, Pbr001312.1, Pbr040476.1, Pbr029661.1, Pbr035592.1, Pbr001139.1, Pbr032999.1, Pbr010844.1, Pbr037977.1, Pbr022754.1, Pbr001183.1, Pbr021781.1, Pbr032354.1, Pbr037883.1, Pbr033760.1, Pbr023004.1, Pbr024525.1, Pbr009528.1, Pbr038120.1, Pbr010958.1,
Pbr033640.1, Pbr012265.1, Pbr034005.1, Pbr035153.1, Pbr012494.1, Pbr037869.1, Pbr025856.1, Pbr042675.1, Pbr024506.1, Pbr042022.1, Pbr031246.1, Pbr001444.1, Pbr035922.1, Pbr020508.1, Pbr019644.2, Pbr039791.1, Pbr005884.1, Pbr039595.3, Pbr004257.1, Pbr003702.1, Pbr032630.1, Pbr017474.1, Pbr002046.1, Pbr016254.1, Pbr015513.1,
Pbr026605.1, Pbr005497.1, Pbr015102.1, Pbr028943.1, Pbr022029.1, Pbr012637.1, Pbr018358.1, Pbr003416.1, Pbr017253.1, Pbr041948.1, Pbr000851.1, Pbr008280.1, Pbr002333.1, Pbr025295.1, Pbr034262.2, Pbr030350.1, Pbr038522.1, Pbr039114.1, Pbr026256.1, Pbr005690.1, Pbr029529.1, Pbr003787.1, Pbr000988.3, Pbr005730.1, Pbr042783.1,
Pbr036789.1, Pbr029808.1, Pbr041479.1, Pbr000382.1, Pbr000838.1, Pbr025305.1, Pbr032514.1, Pbr040012.1, Pbr028848.1, Pbr006783.1, Pbr036370.1, Pbr003197.1, Pbr024157.1, Pbr017393.1, Pbr006163.1, Pbr036144.1, Pbr010792.1, Pbr015175.2, Pbr012142.1, Pbr004825.1, Pbr021917.1, Pbr021915.1, Pbr015902.1, Pbr038981.1, Pbr000022.1,
Pbr000874.1, Pbr039555.1, Pbr019573.3, Pbr001200.1, Pbr010971.1, Pbr027006.1, Pbr033827.1, Pbr029135.1, Pbr023368.1, Pbr016639.1, Pbr040255.1, Pbr014554.1, Pbr025050.1, Pbr035159.3, Pbr014146.1, Pbr011876.1, Pbr020641.1, Pbr007746.1, Pbr002706.1, Pbr014060.1, Pbr028356.1, Pbr036272.1, Pbr025132.1, Pbr037421.1, Pbr024455.1,
Pbr005797.1, Pbr003690.1, Pbr024135.1, Pbr001332.1, Pbr041651.1, Pbr038412.1, Pbr036578.1, Pbr011182.1, Pbr006120.1, Pbr015650.1, Pbr034753.1, Pbr038418.1, Pbr021051.1, Pbr011911.1, Pbr030424.1, Pbr018052.1, Pbr018190.1, Pbr041702.1, Pbr019493.1, Pbr031818.1, Pbr040546.1, Pbr000329.1, Pbr000358.1, Pbr006941.1, Pbr040131.1,
Pbr003248.1, Pbr006056.1, Pbr000091.1, Pbr036344.1, Pbr020249.1, Pbr001068.1, Pbr035094.1, Pbr009268.1, Pbr004445.1, Pbr020954.1, Pbr019182.1, Pbr023745.1, Pbr022928.1, Pbr030355.1, Pbr042717.1, Pbr032008.1, Pbr026496.1, Pbr014441.1, Pbr018533.1, Pbr028414.1, Pbr026981.1, Pbr015556.1, Pbr004893.1, Pbr022635.2, Pbr021899.1,
Pbr008765.1, Pbr026651.1, Pbr021897.1, Pbr009392.1, Pbr016304.1, Pbr039048.1, Pbr004248.1, Pbr016095.1, Pbr006283.1, Pbr015987.1, Pbr006630.1, Pbr007129.1, Pbr011989.1, Pbr020141.1, Pbr020682.1, Pbr032075.1, Pbr018609.1, Pbr030856.2, Pbr031669.1, Pbr013789.1, Pbr015749.1, Pbr030128.1, Pbr023712.1, Pbr041946.1, Pbr031249.1,
Pbr006782.1, Pbr041275.2, Pbr019372.1, Pbr033123.2, Pbr008275.1, Pbr001079.1, Pbr035524.1, Pbr026101.1, Pbr005962.1, Pbr001063.1, Pbr041371.1, Pbr034525.1, Pbr007766.1, Pbr008894.1, Pbr027624.1, Pbr022116.1, Pbr039852.1, Pbr008627.1, Pbr024169.1, Pbr031921.1, Pbr019486.1, Pbr026745.1, Pbr010154.1, Pbr004790.1, Pbr025419.1,
Pbr000823.1, Pbr007557.1, Pbr015025.1, Pbr001186.1, Pbr007777.1, Pbr015827.1, Pbr010850.1, Pbr002672.1, Pbr000397.1, Pbr033541.1, Pbr000842.1, Pbr019306.1, Pbr012570.1, Pbr033383.1, Pbr038719.1, Pbr019276.1, Pbr016998.1, Pbr015158.1, Pbr042701.1, Pbr024953.1, Pbr003451.1, Pbr018169.1, Pbr019333.1, Pbr024387.1, Pbr002375.1,
Pbr020039.1, Pbr004227.1, Pbr020966.1, Pbr018054.1, Pbr003245.1, Pbr030867.1, Pbr003671.1, Pbr008619.1, Pbr015959.1, Pbr031380.1, Pbr040663.1, Pbr016347.1, Pbr001085.1, Pbr016416.2, Pbr005046.1, Pbr021425.1, Pbr013766.1, Pbr008256.1, Pbr027655.1, Pbr007900.1, Pbr011071.1, Pbr002603.1, Pbr013403.1, Pbr005268.1, Pbr041383.1,
Pbr008435.1, Pbr000843.1, Pbr013385.1, Pbr033147.1, Pbr023055.1, Pbr013721.1, Pbr041437.1, Pbr003995.1, Pbr032816.1, Pbr017670.1, Pbr024458.1, Pbr042231.1, Pbr025141.1, Pbr015914.1, Pbr037886.1, Pbr029948.1, Pbr007980.1, Pbr010630.1, Pbr019825.1, Pbr005022.1, Pbr026903.1, Pbr019461.1, Pbr020034.1, Pbr036052.1, Pbr041743.1,
Pbr026221.1, Pbr012735.1, Pbr027739.1, Pbr007236.1, Pbr020603.1, Pbr039138.1, Pbr020093.1, Pbr026552.1, Pbr024063.1, Pbr012864.1, Pbr021067.1, Pbr019111.1, Pbr038600.1, Pbr029372.1, Pbr016999.1, Pbr042822.1, Pbr011733.1, Pbr000795.1, Pbr039475.1, Pbr002885.1, Pbr013832.1, Pbr022229.1, Pbr012809.1, Pbr036861.1, Pbr031670.1,
Pbr020121.1, Pbr003531.1, Pbr038375.1, Pbr028000.1, Pbr007685.1, Pbr012346.1, Pbr040011.1, Pbr010667.1, Pbr029633.1, Pbr041728.1, Pbr042258.1, Pbr013124.1, Pbr034910.1, Pbr010256.1, Pbr030373.1, Pbr012603.1, Pbr034314.1, Pbr039053.1, Pbr012002.1, Pbr007832.1, Pbr020327.1, Pbr002339.1, Pbr037018.1, Pbr013060.1, Pbr012204.1,
Pbr042768.1, Pbr009419.1, Pbr006526.1, Pbr025955.1, Pbr025176.1, Pbr017169.1, Pbr000021.1, Pbr034752.1, Pbr011563.1, Pbr034826.1, Pbr008802.1, Pbr028934.1, Pbr010609.1, Pbr029553.1, Pbr005785.1, Pbr017583.1, Pbr027777.2, Pbr009452.1, Pbr004467.1, Pbr014890.1, Pbr016617.1, Pbr011551.1, Pbr004742.1, Pbr000090.1, Pbr028191.1,
Pbr010503.2, Pbr031882.2, Pbr009941.1, Pbr042647.1, Pbr021087.1, Pbr030844.1, Pbr019795.1, Pbr001329.2, Pbr038510.1, Pbr038485.1, Pbr021600.1, Pbr041627.1, Pbr031692.2, Pbr035583.1, Pbr007131.1, Pbr030347.1, Pbr007063.1, Pbr032568.1, Pbr037607.1, Pbr037782.1, Pbr014409.1, Pbr016835.1, Pbr025198.1, Pbr007271.1, Pbr028908.1,
Pbr034193.1, Pbr013147.1, Pbr018330.1, Pbr004405.1, Pbr021220.1, Pbr023628.1, Pbr009212.1, Pbr024321.1, Pbr027341.1, Pbr042692.1, Pbr014877.1, Pbr039271.1, Pbr042652.1, Pbr031223.1, Pbr032586.1, Pbr033143.1, Pbr031905.1, Pbr012582.1, Pbr012125.1, Pbr002608.1, Pbr002413.1, Pbr006968.1, Pbr010927.1, Pbr013598.1, Pbr016494.1,
Pbr007963.1, Pbr042866.1, Pbr020778.1, Pbr031474.1, Pbr005194.1, Pbr011838.1, Pbr020769.1, Pbr036183.1, Pbr011285.1, Pbr039098.1, Pbr005852.1, Pbr031894.1, Pbr021073.1, Pbr016638.1, Pbr031689.1, Pbr028153.1, Pbr040117.1, Pbr019370.1, Pbr025041.1, Pbr004130.1, Pbr012247.1, Pbr023912.1, Pbr020751.1, Pbr030273.1, Pbr028760.1,
Pbr024145.1, Pbr000625.1, Pbr014240.1, Pbr021973.1, Pbr021025.1, Pbr041678.1, Pbr028560.1, Pbr001234.1, Pbr028231.1, Pbr030693.1, Pbr008710.1, Pbr027503.1, Pbr028588.1, Pbr008929.1, Pbr016579.1, Pbr016495.1, Pbr030021.1, Pbr007430.1, Pbr025179.1, Pbr037124.1, Pbr042250.1, Pbr037145.1, Pbr002710.1, Pbr000005.1, Pbr030962.1,
Pbr027336.1, Pbr010617.1, Pbr011468.1, Pbr003514.2, Pbr032002.1, Pbr002408.1, Pbr008583.1, Pbr011645.1, Pbr015921.1, Pbr039621.1, Pbr009031.1, Pbr026453.1, Pbr020215.1, Pbr002628.2, Pbr008538.1, Pbr014979.1, Pbr031054.2, Pbr024582.2, Pbr022368.1, Pbr018642.1, Pbr010061.1, Pbr005109.1, Pbr029730.1, Pbr041824.1, Pbr000793.1,
Pbr009479.1, Pbr001360.1, Pbr042476.2, Pbr017939.1, Pbr011756.1, Pbr039672.1, Pbr012493.1, Pbr035093.1, Pbr008534.1, Pbr039347.1, Pbr006640.1, Pbr003951.2, Pbr009538.1, Pbr036218.1, Pbr018780.1, Pbr018938.1, Pbr034988.1, Pbr031068.1, Pbr037476.1, Pbr026858.1, Pbr008910.2, Pbr040577.1, Pbr035129.1, Pbr017146.1, Pbr015192.1,
Pbr013351.1, Pbr034152.1, Pbr001842.1, Pbr009945.1, Pbr015905.1, Pbr016242.1, Pbr017212.1, Pbr005390.1, Pbr020376.1, Pbr002677.1, Pbr009648.1, Pbr023086.1, Pbr001001.1, Pbr026898.1, Pbr030206.1, Pbr000877.1, Pbr016113.1, Pbr025216.1, Pbr028077.1, Pbr035678.1, Pbr026623.1, Pbr011348.1, Pbr001420.1, Pbr017403.1, Pbr026444.2,
Pbr032046.1, Pbr017357.1, Pbr017663.1, Pbr017351.1, Pbr013309.1, Pbr021646.1, Pbr018497.1, Pbr006738.1, Pbr005270.1, Pbr022202.1, Pbr029327.1, Pbr014224.1, Pbr018816.1, Pbr037256.1, Pbr013829.1, Pbr037733.1, Pbr031476.1, Pbr024923.1, Pbr042718.1, Pbr022624.2, Pbr029235.1, Pbr011943.1, Pbr039319.2, Pbr034006.1, Pbr036866.1,
Pbr040197.1, Pbr029497.2, Pbr040312.1, Pbr033548.2, Pbr039346.1, Pbr028735.1, Pbr001824.1, Pbr031310.1, Pbr014834.1, Pbr041739.1, Pbr018749.1, Pbr037762.1, Pbr042490.1, Pbr010875.1, Pbr002869.1, Pbr010273.1, Pbr028967.1, Pbr041991.1, Pbr026235.1, Pbr024581.1, Pbr014577.1, Pbr012460.1, Pbr024784.1, Pbr009308.1, Pbr022355.2,
Pbr027738.1, Pbr014125.1, Pbr012343.1, Pbr026375.1, Pbr017208.1, Pbr004162.1, Pbr030735.1, Pbr004891.1, Pbr020655.1, Pbr007783.2, Pbr018570.1, Pbr035522.1, Pbr018680.2, Pbr032973.1, Pbr036931.1, Pbr000598.1, Pbr033753.1, Pbr036582.1, Pbr011697.1, Pbr003073.1, Pbr017586.1, Pbr041758.1, Pbr011589.1, Pbr032963.1, Pbr030776.1,
Pbr005412.1, Pbr027217.2, Pbr012901.1, Pbr034818.1, Pbr004219.1, Pbr010686.1, Pbr041612.1, Pbr020502.1, Pbr003796.1, Pbr009653.1, Pbr000018.1, Pbr042819.1, Pbr009481.1, Pbr022875.1, Pbr018679.1, Pbr004462.1, Pbr019088.1, Pbr000222.1, Pbr026349.1, Pbr039516.1, Pbr038103.1, Pbr005209.1, Pbr010632.1, Pbr002811.1, Pbr031899.1,
Pbr039420.1, Pbr022673.1, Pbr009370.1, Pbr017220.1, Pbr026244.1, Pbr030193.1, Pbr004083.1, Pbr020229.1, Pbr033729.1, Pbr006414.1, Pbr000402.1, Pbr022498.1, Pbr009190.1, Pbr005960.1, Pbr042915.1, Pbr024482.1, Pbr037837.1, Pbr002047.1, Pbr025873.1, Pbr026982.1, Pbr038363.1, Pbr003324.1, Pbr026742.1, Pbr002657.1, Pbr021707.1,
Pbr042682.1, Pbr017901.1, Pbr011398.1, Pbr040283.1, Pbr031579.1, Pbr027289.1, Pbr025505.1, Pbr034733.1, Pbr009747.1, Pbr009972.1, Pbr029922.1, Pbr028974.2, Pbr022674.1, Pbr009292.1, Pbr019663.1, Pbr029246.1, Pbr019542.1, Pbr013962.1, Pbr037480.1, Pbr028584.1, Pbr038346.1, Pbr027391.1, Pbr017983.1, Pbr029358.1, Pbr039787.1,
Pbr012598.1, Pbr027492.1, Pbr005634.1, Pbr036392.1, Pbr013102.1, Pbr038527.1, Pbr027988.1, Pbr042735.1, Pbr036797.1, Pbr038808.1, Pbr007627.1, Pbr016624.1, Pbr033091.1, Pbr016169.1, Pbr015824.1, Pbr024390.1, Pbr029625.1, Pbr023617.7, Pbr041606.1, Pbr016491.1, Pbr014913.1, Pbr021315.1, Pbr011367.1, Pbr002540.1, Pbr027366.1,
Pbr000976.1, Pbr011297.1, Pbr001667.1, Pbr006302.1, Pbr031299.1, Pbr005574.1, Pbr033132.1, Pbr037176.1, Pbr031465.1, Pbr021033.1, Pbr000560.1, Pbr034476.1, Pbr000919.1, Pbr023651.1, Pbr035947.1, Pbr034258.1, Pbr016523.2, Pbr015098.1, Pbr014179.1, Pbr014615.1, Pbr005406.1, Pbr003046.1, Pbr026719.1, Pbr015049.1, Pbr006561.1,
Pbr019305.1, Pbr018886.1, Pbr018635.1, Pbr023452.1, Pbr008672.1, Pbr036194.1, Pbr014951.1, Pbr011642.1, Pbr018335.1, Pbr031243.1, Pbr040338.1, Pbr001689.1, Pbr009372.1, Pbr028219.1, Pbr001423.1, Pbr005192.1, Pbr011256.1, Pbr040716.4, Pbr008900.1, Pbr014250.1

Regulon: Pbr031258.1 targets
